# Glycerophospholipid metabolism - Aurantiacibacter atlanticus
KEGG pathway ery00564
Organism: Aurantiacibacter atlanticus (Prokaryotes > Bacteria > Alphaproteobacteria > Aurantiacibacter)
Derived from the reference map by orthology, which does not show that the pathway is active here.
Class: Metabolism > Lipid metabolism

[Phosphatidylethanolamine (PE) biosynthesis, PA => PS => PE (module M00093, complete in this genome)]
1. Phosphatidate => CDP-diacylglycerol. CTP + Phosphatidate <=> Diphosphate + CDP-diacylglycerol (R01799, EC 2.7.7.41). Catalysed by phosphatidate cytidylyltransferase: CP97_08635.
2. CDP-diacylglycerol => Phosphatidylserine. CDP-diacylglycerol + L-Serine <=> CMP + Phosphatidylserine (R01800, EC 2.7.8.8). Catalysed by CDP-diacylglycerol---serine O-phosphatidyltransferase: CP97_14742.
3. Phosphatidylserine => Phosphatidylethanolamine. Phosphatidylserine <=> Phosphatidylethanolamine + CO2 (R02055, EC 4.1.1.65). Catalysed by phosphatidylserine decarboxylase: CP97_08600.

[Further reactions]
  sn-Glycerol 3-phosphate <=> Glycerone phosphate. sn-Glycerol 3-phosphate + NAD+ <=> Glycerone phosphate + NADH + H+ (R00842, EC 1.1.1.94). Catalysed by glycerol-3-phosphate dehydrogenase (NAD(P)+): CP97_06380.
  1-Acyl-sn-glycerol 3-phosphate => Phosphatidate. Phosphatidate + CoA <=> 1-Acyl-sn-glycerol 3-phosphate + Acyl-CoA (R02241, EC 2.3.1.51). Catalysed by 1-acyl-sn-glycerol-3-phosphate acyltransferase: CP97_14639, CP97_05680.
  sn-Glycerol 3-phosphate <=> Glycerone phosphate. sn-Glycerol 3-phosphate + NADP+ <=> Glycerone phosphate + NADPH + H+ (R00844, EC 1.1.1.94). Catalysed by glycerol-3-phosphate dehydrogenase (NAD(P)+): CP97_06380.
  sn-Glycerol 3-phosphate <=> Glycerone phosphate. sn-Glycerol 3-phosphate + FAD <=> Glycerone phosphate + FADH2 (R00848, EC 1.1.5.3). Catalysed by glycerol-3-phosphate dehydrogenase: CP97_13045.
  sn-Glycerol 3-phosphate => 1-Acyl-sn-glycerol 3-phosphate. Acyl phosphate + sn-Glycerol 3-phosphate <=> 1-Acyl-sn-glycerol 3-phosphate + Orthophosphate (R12241, EC 2.3.1.275). Catalysed by acyl phosphate:glycerol-3-phosphate acyltransferase: CP97_08960.
  CDP-diacylglycerol => Phosphatidylglycerophosphate. CDP-diacylglycerol + sn-Glycerol 3-phosphate <=> CMP + Phosphatidylglycerophosphate (R01801, EC 2.7.8.5). Catalysed by CDP-diacylglycerol---glycerol-3-phosphate 3-phosphatidyltransferase: CP97_08770.
  Phosphatidylglycerol => Cardiolipin. 2 Phosphatidylglycerol <=> Cardiolipin + Glycerol (R07390, EC 2.7.8.-). Catalysed by cardiolipin synthase A/B: CP97_03990, CP97_05690.
  Phosphatidylglycerol => Cardiolipin. Phosphatidylglycerol + Phosphatidylethanolamine <=> Cardiolipin + Ethanolamine (R11062, EC 2.7.8.-). Catalysed by cardiolipin synthase C: CP97_14510, CP97_14880.

[Other genes on the map]
  CP97_12345: lysophospholipase L2 [K01048; EC 3.1.1.5]

[Modules complete in this genome]
  Phosphatidylethanolamine (PE) biosynthesis, PA => PS => PE (M00093)
